Chromatin organisation > DNA methylation > RNA-directed DNA methylation (RdDM) pathway > ribonuclease (RTL2)
Allium sativum, MapMan bin assignment (PLAZA 5.0)

Identifier: 12.5.1.12
Parent bin: Chromatin organisation > DNA methylation > RNA-directed DNA methylation (RdDM) pathway

Genes assigned to this bin (4):
- Asa0G01156
- Asa6G04444
- Asa7G03758
- Asa8G01270
